Organism: Babesia microti strain RI. Proteins placed by automatic annotation (unreviewed entries).

Member: tRNA (guanine(46)-N(7))-methyltransferase (EC 2.1.1.33). Genes: BMR1_02g01215 (A0A1R4AA73)
  guanosine(46) in tRNA + S-adenosyl-L-methionine = N(7)-methylguanosine(46) in tRNA + S-adenosyl-L-homocysteine [RHEA:42708]

Pathway: N(7)-methylguanine-tRNA biosynthesis (trna modification) in Babesia microti strain RI.
